L-cysteine biosynthesis in Cryobacterium suzukii

Class: Amino-acid biosynthesis. Proteins placed by automatic annotation (unreviewed entries).

Sub-pathway: L-cysteine from L-homocysteine and L-serine
Step 1 of 2: cystathionine beta-synthase (EC 4.2.1.22). Genes: E3T39_06285 (A0A4R9AHG7)
  L-homocysteine + L-serine = L,L-cystathionine + H2O [RHEA:10112]
